AGORA2 Shuttleworthia satelles DSM 14600: Unassigned
Organism: Shuttleworthia satelles DSM 14600
4 reactions and 4 genes.

reaction | equation | compartment | EC | gene rule | PMID
OAADC: Oxaloacetate Decarboxylase | H+ + Oxaloacetate => CO2 + Pyruvate | cytosol | 1.1.1.38, 1.1.1.40, 4.1.1.-, 4.1.1.3 | GCWU000342_RS05185 or GCWU000342_RS05190 | -
r0339: ATP:(R)-Glycerate 3-Phosphotransferase Ec:2.7.1.31 | ATP + D-glycerate => 3-Phospho-D-glycerate + ADP + H+ | cytosol | 2.7.1.31 | GCWU000342_RS05520 | -
r0422: Isocitrate:NADP+ Oxidoreductase (Decarboxylating) Ec:1.1.1.42 | Isocitrate + NADP+ <=> oxalatosuccinate(3-) + H+ + NADPH | cytosol | 1.1.1.42 | GCWU000342_RS04650 | -
r0082: Oxalosuccinate:NADP+ Oxidoreductase (Decarboxylating) Ec:1.1.1.42 | oxalatosuccinate(3-) + H+ => 2-Oxoglutarate + CO2 | cytosol | 1.1.1.42 | GCWU000342_RS04650 | -